KBase model GCF_000737515.1: Sulfur metabolism
Organism: Hymenobacter sp. APR13
3 reactions and 3 genes.
The model file names no subsystems; reactions are grouped by the subsystem or pathway that their identifiers have in BiGG, VMH, KEGG or MetaCyc, so a group may be only a fragment of its pathway.

1. AMP,sulfite:thioredoxin-disulfide oxidoreductase(adenosine-5'-phosphosulfate-forming) (rxn05256_c0), EC 1.8.4.10
   APS + trdrd => AMP + H+ + Sulfite + trdox  (cytosol)
   Genes: N008_RS15180

2. hydrogen-sulfide:NADP+ oxidoreductase (rxn00623_c0), EC 1.8.1.2, 1.8.2.2
   3 H2O + 3 NADP + H2S <=> 3 NADPH + 3 H+ + Sulfite  (cytosol)
   Genes: N008_RS15155 and N008_RS15160

3. adenosine 3',5'-bisphosphate,sulfite:oxidized-thioredoxin oxidoreductase (3'-phosphoadenosine-5'-phosphosulfate -forming) (rxn05239_c0), EC 1.8.4.8
   3-phosphoadenylylsulfate + trdrd => Adenosine 3-5-bisphosphate + H+ + Sulfite + trdox  (cytosol)
   Genes: N008_RS15180